Pathway: Lysine degradation - Shewanella seohaensis
KEGG pathway sseh00310
Organism: Shewanella seohaensis (Prokaryotes > Bacteria > other Gammaproteobacteria > Shewanella)
Projected from a reference pathway through KEGG orthologs, so not all of it need apply to this organism.
Class: Metabolism > Amino acid metabolism

## Reactions
5-Aminopentanoate <=> 5-Oxopentanoate. 5-Aminopentanoate + 2-Oxoglutarate <=> 5-Oxopentanoate + L-Glutamate (R02274, EC 2.6.1.48). Catalysed by 4-aminobutyrate aminotransferase / (S)-3-amino-2-methylpropionate transaminase / 5-aminovalerate transaminase: gabT (N7V09_07815).
5-Oxopentanoate <=> Glutarate. 5-Oxopentanoate + NAD+ + H2O <=> Glutarate + NADH + H+ (R02401, EC 1.2.1.20). Catalysed by succinate-semialdehyde dehydrogenase / glutarate-semialdehyde dehydrogenase: gabD (N7V09_07810).
[Dihydrolipoyllysine-residue succinyltransferase] S-glutaryldihydrolipoyllysine => Glutaryl-CoA. Glutaryl-CoA + Enzyme N6-(dihydrolipoyl)lysine <=> CoA + [Dihydrolipoyllysine-residue succinyltransferase] S-glutaryldihydrolipoyllysine (R02571, EC 2.3.1.61). Catalysed by 2-oxoglutarate dehydrogenase E2 component (dihydrolipoamide succinyltransferase): odhB (N7V09_14720).
Enzyme N6-(dihydrolipoyl)lysine => Enzyme N6-(lipoyl)lysine. Enzyme N6-(dihydrolipoyl)lysine + NAD+ <=> Enzyme N6-(lipoyl)lysine + NADH + H+ (R07618, EC 1.8.1.4). Catalysed by dihydrolipoyl dehydrogenase: lpdA (N7V09_00195).
